MapMan bin: Chromatin organisation > histone modifications > histone lysine methylation/demethylation > JmjC group histone demethylase activities > PKDM12-type histone demethylase
Species: Galdieria sulphuraria
Database: MapMan bin assignment (Mercator4 X4, Ensembl Plants 39)
Identifier: 12.3.3.9.8
Parent bin: Chromatin organisation > histone modifications > histone lysine methylation/demethylation > JmjC group histone demethylase activities

Genes assigned to this bin (1):
- Gasu_10580 (transcription factor jumonji (jmjC) domain-containing protein)
